Biosynthesis of various plant secondary metabolites - Paramicrobacterium chengjingii
KEGG pathway mchn00999
Organism: Paramicrobacterium chengjingii (Prokaryotes > Bacteria > Actinomycetota > Paramicrobacterium)
The steps and any description are KEGG's general ones. This genome's genes are matched to them by orthology.
Class: Metabolism > Biosynthesis of other secondary metabolites

Reactions
L-Methionine => S-Adenosyl-L-methionine. Orthophosphate + Diphosphate + S-Adenosyl-L-methionine <=> ATP + L-Methionine + H2O (R00177, EC 2.5.1.6). Catalysed by S-adenosylmethionine synthetase: HCR76_08230.
cis-beta-D-Glucosyl-2-hydroxycinnamate => cis-2-Hydroxycinnamate. cis-beta-D-Glucosyl-2-hydroxycinnamate + H2O <=> cis-2-Hydroxycinnamate + D-Glucose (R04998, EC 3.2.1.21). Catalysed by beta-glucosidase: HCR76_16405; beta-glucosidase: HCR76_02320, HCR76_15180.
